MapMan bin: Coenzyme metabolism > molybdenum cofactor biosynthesis
Species: Lactuca sativa
Database: MapMan bin assignment (PLAZA 5.0)
Identifier: 7.1
Parent bin: Coenzyme metabolism
Child terms with annotated genes: Coenzyme metabolism > molybdenum cofactor biosynthesis > precursor Z biosynthesis (2); Coenzyme metabolism > molybdenum cofactor biosynthesis > molybdopterin biosynthesis (4); Coenzyme metabolism > molybdenum cofactor biosynthesis > molybdenum ion insertion (1); Coenzyme metabolism > molybdenum cofactor biosynthesis > modification (1)

Coenzyme metabolism > molybdenum cofactor biosynthesis > precursor Z biosynthesis (2):
Lsat_1_v5_gn_4_46560 Lsat_1_v5_gn_8_13101

Coenzyme metabolism > molybdenum cofactor biosynthesis > molybdopterin biosynthesis (4):
Lsat_1_v5_gn_5_88160, Lsat_1_v5_gn_5_88140, Lsat_1_v5_gn_5_3221, Lsat_1_v5_gn_1_56320

Coenzyme metabolism > molybdenum cofactor biosynthesis > molybdenum ion insertion (1):
Lsat_1_v5_gn_2_37520

Coenzyme metabolism > molybdenum cofactor biosynthesis > modification (1):
Lsat_1_v5_gn_7_111601
